AGORA2 Corynebacterium tuscaniense DNF00037: genome-scale metabolic model of Corynebacterium tuscaniense DNF00037 (version 2.01)
AGORA2 reconstructs the metabolism of human-associated microbes: drafts from KBase/ModelSEED refined with the DEMETER pipeline (Heinken et al. 2023, PMID 36658342).

The model has 990 reactions, 969 metabolites and 532 genes. Metabolites by compartment: cytosol 871, extracellular space 98.

Subsystems (reactions, genes):
- Glycerophospholipid metabolism: 118, 11
- Exchange/demand reaction: 108, 100
- Transport, extracellular: 106, 52
- Fatty acid synthesis: 90, 8
- Cell wall biosynthesis: 50, 19
- Nucleotide interconversion: 45, 27
- Glycolysis/gluconeogenesis: 29, 23
- Valine, leucine, and isoleucine metabolism: 23, 14
- Folate metabolism: 22, 16
- Citric acid cycle: 18, 9
- Peptide metabolism: 18, 5
- Ubiquinone and other terpenoid-quinone biosynthesis: 18, 6
- Terpenoid backbone biosynthesis: 18, 9
- Methionine and cysteine metabolism: 17, 13
- Pentose phosphate pathway: 16, 12
- Glycine, serine, alanine, and threonine metabolism: 15, 19
- Arginine and proline metabolism: 13, 8
- Pyruvate metabolism: 13, 12
- Histidine metabolism: 12, 16
- Phenylalanine metabolism: 12, 11
- Fatty acid oxidation: 11, 4
- Purine synthesis: 11, 12
- CoA synthesis: 10, 9
- Vitamin B2 metabolism: 10, 7
- NAD metabolism: 10, 11
- Tryptophan metabolism: 9, 10
- Starch and sucrose metabolism: 9, 5
- Pyrimidine synthesis: 9, 12
- Vitamin B12 metabolism: 8, 1
- Aminosugar metabolism: 8, 6
- Alanine and aspartate metabolism: 8, 8
- Reactions with no subsystem: 8, 11
- Lysine metabolism: 8, 8
- Thiamine metabolism: 8, 8
- Vitamin B6 metabolism: 7, 5
- Pyrimidine catabolism: 6, 4
- Purine catabolism: 5, 9
- Propanoate metabolism: 5, 8
- Glutamate metabolism: 5, 7
- Heme synthesis: 5, 5
- Tyrosine metabolism: 4, 5
- Urea cycle: 4, 3
- Butanoate metabolism: 4, 4
- Nucleotide salvage pathway: 4, 4
- Galactose metabolism: 4, 5
- Beta-alanine metabolism: 3, 2
- Cholesterol metabolism: 3, 2
- Fructose and mannose metabolism: 3, 4
- Naphthalene degradation: 3, 1
- Inositol phosphate metabolism: 3, 1
- ROS detoxification: 3, 4
- Unassigned: 3, 2
- Polycyclic aromatic hydrocarbon degradation: 2, 1
- Glutathione metabolism: 2, 5
- Biotin metabolism: 2, 3
- Nucleotide sugar metabolism: 2, 2
- tRNA Charging: 2, 3
- Glyoxylate and dicarboxylate metabolism: 2, 3
- Ascorbate and aldarate metabolism: 2, 1
- Others: 2, 6
- Sulfur metabolism: 2, 2
- Carbon fixation pathways in prokaryotes: 1, 3
- Pentose and glucuronate interconversions: 1, 1
- Aminobenzoate degradation: 1, 1
- Tetrahydrobiopterin metabolism: 1, 1
- Miscellaneous: 1, 1
- Squalene and cholesterol synthesis: 1, 1
- Oxidative phosphorylation: 1, 1
- Lipoate metabolism: 1, 1
- Selenoamino acid metabolism: 1, 1
- Lipopolysaccharide biosynthesis: 1, 1